Organism: Utricularia gibba
Source: MapMan bin assignment (PLAZA 5.0)

Genes assigned to this bin (10):
unitig_0.g1456, unitig_22.g5674, unitig_22.g5690, unitig_22.g6160, unitig_37.g12888, unitig_748.g7801, unitig_749.g14168, unitig_8.g2978, unitig_8.g3411, unitig_8.g3647

MapMan bin: Protein homeostasis > protein quality control > cytosolic  Hsp70 chaperone system > co-chaperone (Hsp40)
Identifier: 19.1.5.2
Parent bin: Protein homeostasis > protein quality control > cytosolic  Hsp70 chaperone system
